A KEGG organism pathway
Organism: Brucella sp. 2002734562 (Prokaryotes > Bacteria > Alphaproteobacteria > Brucella)
Projected from a reference pathway through KEGG orthologs, so not all of it need apply to this organism.

Reactions
  5-Oxopentanoate <=> Glutarate. 5-Oxopentanoate + NAD+ + H2O <=> Glutarate + NADH + H+ (R02401, EC 1.2.1.20). Catalysed by succinate-semialdehyde dehydrogenase / glutarate-semialdehyde dehydrogenase: gabD (BFS01_07905), BFS01_14260, BFS01_15245.
  (S)-2-Hydroxyglutarate => 2-Oxoglutarate. (S)-2-Hydroxyglutarate + Quinone <=> 2-Oxoglutarate + Hydroquinone (R12217, EC 1.1.5.13). Catalysed by (S)-2-hydroxyglutarate dehydrogenase: BFS01_14915.
  Glutarate => Glutaryl-CoA. Glutarate + Succinyl-CoA <=> Glutaryl-CoA + Succinate (R13035, EC 2.8.3.-). Catalysed by glutaryl-CoA transferase: BFS01_11440.
  Glutaryl-CoA => Crotonoyl-CoA. Glutaryl-CoA + Electron-transferring flavoprotein <=> Crotonoyl-CoA + Reduced electron-transferring flavoprotein + CO2 (R02488, EC 1.3.8.6). Catalysed by glutaryl-CoA dehydrogenase: BFS01_05285.
  Crotonoyl-CoA => (S)-3-Hydroxybutanoyl-CoA. (S)-3-Hydroxybutanoyl-CoA <=> Crotonoyl-CoA + H2O (R03026, EC 4.2.1.17). Catalysed by enoyl-CoA hydratase: BFS01_10410, BFS01_15305; 3-hydroxyacyl-CoA dehydrogenase / enoyl-CoA hydratase / 3-hydroxybutyryl-CoA epimerase: BFS01_12515.
  (S)-3-Hydroxybutanoyl-CoA <=> Acetoacetyl-CoA. (S)-3-Hydroxybutanoyl-CoA + NAD+ <=> Acetoacetyl-CoA + NADH + H+ (R01975, EC 1.1.1.35). Catalysed by 3-hydroxyacyl-CoA dehydrogenase / enoyl-CoA hydratase / 3-hydroxybutyryl-CoA epimerase: BFS01_12515.
  Acetoacetyl-CoA => Acetyl-CoA. 2 Acetyl-CoA <=> CoA + Acetoacetyl-CoA (R00238, EC 2.3.1.9). Catalysed by acetyl-CoA C-acetyltransferase: BFS01_08475, BFS01_12510, BFS01_14120.
  D-Lysine <=> 6-Amino-2-oxohexanoate (R13034). Catalysed by D-lysine oxidase: BFS01_13275.
  Delta1-Piperideine-2-carboxylate => L-Pipecolate. L-Pipecolate + NADP+ <=> Delta1-Piperideine-2-carboxylate + NADPH + H+ (R02203, EC 1.5.1.21). Catalysed by delta1-piperideine-2-carboxylate reductase: BFS01_14885.
  L-Pipecolate => (S)-2,3,4,5-Tetrahydropyridine-2-carboxylate. (S)-2,3,4,5-Tetrahydropyridine-2-carboxylate <=> L-Pipecolate (R08414). Catalysed by L-pipecolate oxidase: BFS01_11985.
  L-2-Aminoadipate 6-semialdehyde <=> L-2-Aminoadipate (R13037). Catalysed by L-aminoadipate-semialdehyde dehydrogenase: BFS01_11970.
  2-Oxoadipate => (R)-2-Hydroxyglutarate. 2-Oxoadipate + Oxygen <=> (R)-2-Hydroxyglutarate + CO2 (R13011, EC 1.13.11.93). Catalysed by 2-oxoadipate dioxygenase/decarboxylase: BFS01_11975.
  [Dihydrolipoyllysine-residue succinyltransferase] S-glutaryldihydrolipoyllysine => Glutaryl-CoA. Glutaryl-CoA + Enzyme N6-(dihydrolipoyl)lysine <=> CoA + [Dihydrolipoyllysine-residue succinyltransferase] S-glutaryldihydrolipoyllysine (R02571, EC 2.3.1.61). Catalysed by 2-oxoglutarate dehydrogenase E2 component (dihydrolipoamide succinyltransferase): BFS01_09170.
  Enzyme N6-(dihydrolipoyl)lysine => Enzyme N6-(lipoyl)lysine. Enzyme N6-(dihydrolipoyl)lysine + NAD+ <=> Enzyme N6-(lipoyl)lysine + NADH + H+ (R07618, EC 1.8.1.4). Catalysed by dihydrolipoyl dehydrogenase: BFS01_05475, BFS01_09150, BFS01_13760.
  D-Lysine <=> 6-Amino-2-oxohexanoate. D-Lysine + 2-Oxo acid <=> 6-Amino-2-oxohexanoate + D-Amino acid (R02851, EC 2.6.1.21). Catalysed by D-alanine transaminase: BFS01_11845.
  4-Trimethylammoniobutanal => 4-Trimethylammoniobutanoate. 4-Trimethylammoniobutanal + NAD+ + H2O <=> 4-Trimethylammoniobutanoate + NADH + H+ (R03283, EC 1.2.1.3). Catalysed by aldehyde dehydrogenase (NAD+): BFS01_13075, BFS01_14965.

Name of this pathway: Lysine degradation - Brucella sp. 2002734562
KEGG pathway bru00310
Class: Metabolism > Amino acid metabolism
